Organism: Brassica rapa FPsc
Source: Brapa_fpscCyc enzyme list, placed on PMN pathways by enzyme name (computationally predicted pathway/genome database)

Steps:
1. 2 ATP + L-glutamine + hydrogen carbonate + H2O => L-glutamate + carbamoyl phosphate + 2 ADP + phosphate + 2 H+ (EC 6.3.5.5)
   enzyme: carbamoyl phosphate synthetase, encoded by Brara.I02858, Brara.G02890, Brara.B01864
2. L-aspartate + carbamoyl phosphate => H+ + N-carbamoyl-L-aspartate + phosphate (EC 2.1.3.2)
   enzyme: aspartate carbamoyltransferase, encoded by Brara.A02828, Brara.E02170
3. H+ + N-carbamoyl-L-aspartate => (S)-dihydroorotate + H2O (EC 3.5.2.3)
   enzyme: dihydroorotase, encoded by Brara.C04644, Brara.A01302
4. an electron-transfer quinone + (S)-dihydroorotate [in] => an electron-transfer quinol + orotate [in] (EC 1.3.5.2; location: inner membrane (sensu Gram-negative Bacteria))
   enzyme: dihydroorotate dehydrogenase, encoded by Brara.I00625
5. 5-phospho-α-D-ribose 1-diphosphate + orotate => orotidine 5'-phosphate + diphosphate (EC 2.4.2.10)
   enzyme: orotate phosphoribosyltransferase, encoded by Brara.D00465, Brara.G01634, Brara.J02210
6. orotidine 5'-phosphate + H+ => UMP + CO2 (EC 4.1.1.23)
   enzyme: orotidine-5'-phosphate decarboxylase, encoded by Brara.D00465, Brara.G01634, Brara.J02210
7. ATP + UMP => ADP + UDP (EC 2.7.4.22, 2.7.4.14)
   enzyme: UMP kinase, encoded by Brara.I04148, Brara.I00505, Brara.E03045, Brara.C03697, Brara.E02328, Brara.A01532, Brara.B03596
8. ATP + UDP => ADP + UTP (EC 2.7.4.6)
   no enzyme is linked to this step in the database
9. ATP + UTP + L-glutamine + H2O => 2 H+ + ADP + phosphate + CTP + L-glutamate (EC 6.3.4.2)
   enzyme: CTP synthetase, encoded by Brara.G00604, Brara.B02591, Brara.E00942, Brara.E02838, Brara.A03322, Brara.A01105, Brara.K01800, Brara.I02772

Genes (26): Brara.I02858, Brara.G02890, Brara.B01864, Brara.A02828, Brara.E02170, Brara.C04644, Brara.A01302, Brara.I00625, Brara.D00465, Brara.G01634, Brara.J02210, Brara.I04148, Brara.I00505, Brara.E03045, Brara.C03697, Brara.E02328, Brara.A01532, Brara.B03596, Brara.G00604, Brara.B02591, Brara.E00942, Brara.E02838, Brara.A03322, Brara.A01105, Brara.K01800, Brara.I02772

This is the pathway superpathway of pyrimidine ribonucleotides de novo biosynthesis

Identifier: PWY0-162
Synonyms: pyrimidine biosynthesis
Pathway class: Pyrimidine Ribonucleotide De Novo Biosynthesis
Part of: superpathway of pyrimidine deoxyribonucleotides de novo biosynthesis
Sub-pathways: UTP and CTP de novo biosynthesis; UMP biosynthesis I
Linked pathways: L-glutamine -> L-glutamine biosynthesis I; L-aspartate -> L-aspartate biosynthesis; CTP -> UTP and CTP dephosphorylation I -> pyrimidine deoxyribonucleotides de novo biosynthesis I
Evidence in the reference record: computational

Summary (from the reference record of this pathway):
General Background Pyrimidine and purine nucleoside triphosphates are the activated precursors of DNA and RNA. The pyrimidine deoxyribonucleoside triphosphates dCTP and dTTP are incorporated into DNA while the ribonucleoside triphosphates CTP and UTP are incorporated into RNA. In addition, their diphosphates form activated derivatives of other molecules, such as UDP-α-D-glucose, CMP-3-deoxy-β-D-manno-octulosonate and dTDP-α-D-fucopyranose, for use in biosynthesis of polysaccharides, glycoproteins and phospholipids [PMID 9576794, 12369616, 16024685, 16669783]. In addition to de novo biosynthesis, salvage pathways reutilize exogenous free bases and nucleosides and some of the resulting pyrimidine nucleotides can enter the de novo biosynthesis pathways (see pyrimidine ribonucleosides salvage I, pyrimidine nucleobases salvage I and pyrimidine deoxyribonucleosides salvage). The de novo biosynthetic pathways consume relatively large amounts of high energy phosphate and reducing power, and thus organisms prefer to use salvage pathways when possible. However, the de novo biosynthetic pathways are necessary when exogenous precursors are limiting. In order to conserve resources, the de novo pathways are regulated both by allosteric enzymes and at the gene expression level. These essential, evolutionarily conserved biosynthetic and salvage pathways are found in both prokaryotes and eukaryotes. The pyrimidine nucleotide de novo biosynthetic pathway derives in part from the central metabolic precursors oxaloacetate and D-ribose 5-phosphate. L-aspartate, a precursor of pyrimidine ribonucleotides, is derived from oxaloacetate, which is generated in the TCA cycle. About This Pathway The de novo biosynthesis of UMP appears to be one of the most ancient biochemical pathways as it is evolutionary conserved in all species. The pathway converts hydrogencarbonate, L-glutamine, L-aspartate and 5-phospho-α-D-ribose 1-diphosphate (PRPP) to UMP (UMP), a pyrimidine nucleotide that can be subsequently converted to all other pyrimidine nucleotides. The enzyme UMP kinase catalyzes the phosphorylation of UMP to form UDP. The eukaryotic enzyme also catalyzes the phosphorylation of CMP to CDP, and was thus named UMP/CMP kinase [PMID 15604701]. The penultimate enzyme in this pathway, nucleoside diphosphate kinase (NDK), catalyzes a reaction in which the terminal phosphate of a nucleoside triphosphate is transferred to a nucleoside diphosphate - in this case, the transfer of a phosphate from the purine ATP to the pyrimidine UDP, forming UTP. The enzyme has a broad substrate specificity, and is involved in the biosynthesis of several nucleoside-triphosphates, including formation of CTP from CDP. Interconversion between thymidine and cytidine nucleotides is possible only at the level of nucleoside triphosphates, by the glutamine (or ammonia)-dependent enzyme CTP synthase.
